# Protein homeostasis > ubiquitin-proteasome system > ubiquitin-fold protein conjugation > ubiquitin conjugation (ubiquitylation) > ubiquitin-ligase E3 activities > RING-domain E3 ligase activities > RING-H2-class ligase activities > BTL-subclass ligase

Organism: Triticum dicoccoides
Source: MapMan bin assignment (PLAZA 5.0)

Genes assigned to this bin (12):
TRIDC1AG003110, LOC119284439, LOC119308453, LOC119278238, LOC119348737, LOC119312444, LOC119290842, LOC119270176, LOC119269774, TRIDC5AG066910, LOC119300934, TRIDC1BG003930

Identifier: 19.2.2.1.4.3.3.2
Parent bin: Protein homeostasis > ubiquitin-proteasome system > ubiquitin-fold protein conjugation > ubiquitin conjugation (ubiquitylation) > ubiquitin-ligase E3 activities > RING-domain E3 ligase activities > RING-H2-class ligase activities
